Organism: Ostreococcus lucimarinus
Source: MapMan bin assignment (Mercator4 X4, Ensembl Plants 39)

Genes assigned to this bin (2):
- OSTLU_6322 (predicted protein)
- OSTLU_33145 (hypothetical protein)

MapMan bin: RNA processing > RNA modification > tRNA N6-threonylcarbamoylation > threonylcarbamoyl-AMP synthase
Identifier: 16.7.1.1
Parent bin: RNA processing > RNA modification > tRNA N6-threonylcarbamoylation
